A KEGG organism pathway
Organism: Terrihabitans soli (Prokaryotes > Bacteria > Alphaproteobacteria > Terrihabitans)
The steps and any description are KEGG's general ones. This genome's genes are matched to them by orthology.

Genes
* ddl (IZ6_21450): D-alanine--D-alanine ligase [K01921; EC 6.3.2.4]
* alr_1 (IZ6_15700): alanine racemase [K01775; EC 5.1.1.1]
* murF (IZ6_21520): UDP-N-acetylmuramoyl-tripeptide--D-alanyl-D-alanine ligase [K01929; EC 6.3.2.10]
* mraY (IZ6_21510): phospho-N-acetylmuramoyl-pentapeptide-transferase [K01000; EC 2.7.8.13]
* murG (IZ6_21480): UDP-N-acetylglucosamine--N-acetylmuramyl-(pentapeptide) pyrophosphoryl-undecaprenol N-acetylglucosamine transferase [K02563; EC 2.4.1.227]

Name of this pathway: Vancomycin resistance - Terrihabitans soli
KEGG pathway tso01502
Class: Human Diseases > Drug resistance: antimicrobial
